Nitrogen metabolism - Georgenia sp. TF02-10
KEGG pathway gew00910
Organism: Georgenia sp. TF02-10 (Prokaryotes > Bacteria > Actinomycetota > Georgenia)
Genes are placed on KEGG's reference pathway by orthology. The organism may not use every step.
Only part of this genome's gene assignments is listed here.
Class: Metabolism > Energy metabolism

[Reactions]
  Nitrate <=> Nitrite. Nitrite + Acceptor + H2O <=> Nitrate + Reduced acceptor (R00798, EC 1.7.99.-). Catalysed by nitrate reductase / nitrite oxidoreductase, beta subunit: narH (MF406_16275); nitrate reductase gamma subunit: narI (MF406_16285).
  Nitrate => Nitrite. Nitrate + Hydroquinone <=> Nitrite + Quinone + H2O (R09497, EC 1.7.5.1). Catalysed by nitrate reductase / nitrite oxidoreductase, beta subunit: narH; nitrate reductase gamma subunit: narI.
  Ammonia => L-Glutamine. ATP + L-Glutamate + Ammonia <=> ADP + Orthophosphate + L-Glutamine (R00253, EC 6.3.1.2). Catalysed by glutamine synthetase: glnA (MF406_10590), glnA (MF406_10625), glnA (MF406_18285).
  L-Glutamate <=> Ammonia. L-Glutamate + NADP+ + H2O <=> 2-Oxoglutarate + Ammonia + NADPH + H+ (R00248, EC 1.4.1.13, 1.4.1.4). Catalysed by glutamate dehydrogenase (NADP+): gdhA (MF406_17070); glutamate synthase (NADPH) large chain: gltB (MF406_08150).
  L-Glutamine => L-Glutamate. 2 L-Glutamate + NADP+ <=> L-Glutamine + 2-Oxoglutarate + NADPH + H+ (R00114, EC 1.4.1.13). Catalysed by glutamate synthase (NADPH) large chain: gltB.
  CO2 => HCO3-. HCO3- + H+ <=> CO2 + H2O (R10092, EC 4.2.1.1). Catalysed by carbonic anhydrase: MF406_05080.
